Organism: Erigeron canadensis
Source: MapMan bin assignment (PLAZA 5.0)

Aureusidin synthase (11):
ECA234G0144, ECA234G1274, ECA236G0531, ECA236G0586, ECA236G0815, ECA236G2580, ECA236G2975, ECA236G3854, ECA236G4196, ECA236G4474, ECA240G2246

MapMan bin: Secondary metabolism > phenolics > flavonoid biosynthesis > aurones
Identifier: 9.2.2.8
Parent bin: Secondary metabolism > phenolics > flavonoid biosynthesis
Child terms with annotated genes: Secondary metabolism > phenolics > flavonoid biosynthesis > aurones > aureusidin synthase (11)
